# External stimuli response > virus > tobamovirus multiplication

Organism: Magnolia biondii
Source: MapMan bin assignment (PLAZA 5.0)

External stimuli response > virus > tobamovirus multiplication > replication host factor (TOM1) (5):
- MBI03_g22271_MAGBIO
- MBI02_g28327_MAGBIO
- MBI02_g35757_MAGBIO
- MBI18_g24802_MAGBIO
- MBI06_g12308_MAGBIO

External stimuli response > virus > tobamovirus multiplication > replication host factor (TOM2A) (1):
- MBI04_g13866_MAGBIO

External stimuli response > virus > tobamovirus multiplication > replication host factor (TOM2B) (1):
- MBI04_g13865_MAGBIO

External stimuli response > virus > tobamovirus multiplication > small GTPase (ARL8) (1):
MBI16_g23888_MAGBIO

Identifier: 26.11.2
Parent bin: External stimuli response > virus
Child terms with annotated genes: External stimuli response > virus > tobamovirus multiplication > replication host factor (TOM1) (5); External stimuli response > virus > tobamovirus multiplication > replication host factor (TOM2A) (1); External stimuli response > virus > tobamovirus multiplication > replication host factor (TOM2B) (1); External stimuli response > virus > tobamovirus multiplication > small GTPase (ARL8) (1)
